Ribosome 30S subunit in Wenyingzhuangia fucanilytica CZ1127

Genome GCF_001697185.1 (Bacteroidota); 21 of 21 orthologous groups present.

- RpsA, Ribosomal protein S1 (COG0539): AXE80_RS02745 (WP_068824370.1, 597 aa)
- RpsB, Ribosomal protein S2 (COG0052): AXE80_RS09065 (WP_068826503.1, 246 aa)
- RpsC, Ribosomal protein S3 (COG0092): AXE80_RS11485 (WP_068827448.1, 240 aa)
- RpsD, Ribosomal protein S4 or related protein (COG0522): AXE80_RS11395 (WP_068827416.1, 201 aa)
- RpsE, Ribosomal protein S5 (COG0098): AXE80_RS11430 (WP_157359399.1, 174 aa)
- RpsF, Ribosomal protein S6 (COG0360): AXE80_RS02805 (WP_068824382.1, 112 aa)
- RpsG, Ribosomal protein S7 (COG0049): AXE80_RS11530 (WP_068827464.1, 159 aa)
- RpsH, Ribosomal protein S8 (COG0096): AXE80_RS11445 (WP_068828891.1, 132 aa)
- RpsI, Ribosomal protein S9 (COG0103): AXE80_RS09060 (WP_068826501.1, 128 aa)
- RpsJ, Ribosomal protein S10 (COG0051): AXE80_RS11520 (WP_010137088.1, 101 aa)
- RpsK, Ribosomal protein S11 (COG0100): AXE80_RS11400 (WP_068827418.1, 130 aa)
- RpsL, Ribosomal protein S12 (COG0048): AXE80_RS11535 (WP_068827466.1, 124 aa)
- RpsM, Ribosomal protein S13 (COG0099): AXE80_RS11405 (WP_068827420.1, 121 aa)
- RpsN, Ribosomal protein S14 (COG0199): AXE80_RS11450 (WP_068827434.1, 89 aa)
- RpsO, Ribosomal protein S15P/S13E (COG0184): AXE80_RS12470 (WP_068827841.1, 89 aa)
- RpsP, Ribosomal protein S16 (COG0228): AXE80_RS03080 (WP_068824431.1, 183 aa)
- RpsQ, Ribosomal protein S17 (COG0186): AXE80_RS11470 (WP_068827442.1, 85 aa)
- RpsR, Ribosomal protein S18 (COG0238): AXE80_RS02810 (WP_068824383.1, 98 aa)
- RpsS, Ribosomal protein S19 (COG0185): AXE80_RS11495 (WP_068827452.1, 93 aa)
- RpsT, Ribosomal protein S20 (COG0268): AXE80_RS00965 (WP_068824054.1, 83 aa)
- RpsU, Ribosomal protein S21 (COG0828): AXE80_RS02225 (WP_068824278.1, 65 aa)
